Glyoxylate and dicarboxylate metabolism in Cellulomonas timonensis DSM 100699
Subsystem of AGORA2 Cellulomonas timonensis DSM 100699, a genome-scale metabolic model of Cellulomonas timonensis DSM 100699, version 2.01. It holds 7 reactions and 8 genes.

reaction | equation | compartment | EC | gene rule | PMID
Formate Dehydrogenase | Formate + NAD+ → CO2 + NADH | cytosol | 1.2.1.2 | BN3788_RS16905 | -
Glyoxylate synthase, reversible | CoA + H+ + L-malate ⇌ Acetyl-CoA + glyoxylate + H2O | cytosol | 2.3.3.9 | BN3788_RS06105 | -
Glyoxylate Oxidase | glyoxylate + H2O + NAD+ → 2 H+ + NADH + oxalate(2-) | cytosol | - | BN3788_RS03125 | -
hydroxypyruvate isomerase | 3-hydroxypyruvate ⇌ 2-Hydroxy-3-oxopropanoate | cytosol | 5.3.1.22 | BN3788_RS09860 | -
tartronate semialdehyde reductase irreversible | 2-Hydroxy-3-oxopropanoate + H+ + NADH → D-glycerate + NAD+ | cytosol | - | BN3788_RS09865 or BN3788_RS00370 or BN3788_RS00080 | -
tartronate semialdehyde reductase, NADP | 2-Hydroxy-3-oxopropanoate + H+ + NADPH ⇌ D-glycerate + NADP+ | cytosol | 1.1.1.60 | BN3788_RS09865 or BN3788_RS00370 or BN3788_RS00080 | -
Phosphoglycolate Phosphatase | 2-phosphonatoglycolate(3-) + H2O → glycolate + phosphate | cytosol | 3.1.3.18 | BN3788_RS01030 | -

Genes: BN3788_RS16905, BN3788_RS03125, BN3788_RS06105, BN3788_RS09860, BN3788_RS01030, BN3788_RS09865, BN3788_RS00370, BN3788_RS00080